# Multi-process regulation > phosphatidylinositol and inositol phosphate system > degradation > 5-phosphatase activities > type-I inositol-polyphosphate 5-phosphatase

Organism: Helianthus annuus
Source: MapMan bin assignment (PLAZA 5.0)

Genes assigned to this bin (19):
HanXRQChr14g0446961, HanXRQChr14g0449451, HanXRQChr17g0566251, HanXRQChr05g0162411, HanXRQChr16g0527531, HanXRQChr10g0282241, HanXRQChr08g0213391, HanXRQChr12g0383451, HanXRQChr14g0453771, HanXRQChr11g0320181, HanXRQChr15g0483601, HanXRQChr07g0188261, HanXRQChr11g0341911, HanXRQChr17g0535761, HanXRQChr04g0115301, HanXRQChr03g0088401, HanXRQChr05g0162471, HanXRQChr06g0167301, HanXRQChr05g0162421

Identifier: 27.5.2.4.1
Parent bin: Multi-process regulation > phosphatidylinositol and inositol phosphate system > degradation > 5-phosphatase activities
